MapMan bin: Cell cycle organisation > organelle division > plastid division
Species: Glycine max
Database: MapMan bin assignment (PLAZA 5.0)
Identifier: 13.6.1
Parent bin: Cell cycle organisation > organelle division
Child terms with annotated genes: Cell cycle organisation > organelle division > plastid division > FtsZ prokaryotic-tubulin filaments (8); Cell cycle organisation > organelle division > plastid division > FtsZ ring placement (12); Cell cycle organisation > organelle division > plastid division > dynamin-like protein (ARC5) (2); Cell cycle organisation > organelle division > plastid division > ARC5-recruitment factor (PDV) (4); Cell cycle organisation > organelle division > plastid division > regulatory protein (GC1/SulA) (2); Cell cycle organisation > organelle division > plastid division > plastid-nucleoid partitioning factor (YLMG1) (2); Cell cycle organisation > organelle division > plastid division > thylakoid integrity regulatory factor (FZL) (3); Cell cycle organisation > organelle division > plastid division > peptidoglycan system (9)

Cell cycle organisation > organelle division > plastid division > FtsZ prokaryotic-tubulin filaments (8):
LOC100778286, LOC100784356, LOC100786112, LOC100791477, LOC100793382, LOC100801208, LOC100808722, LOC100809043

Cell cycle organisation > organelle division > plastid division > FtsZ ring placement (12):
- LOC100499811 (MinE domain-containing protein)
- LOC100801086 (plastid division protein CDP1, chloroplastic)
- LOC732562 (plastid division regulator MinE)
- Glyma.20G109150
- LOC100802499 (putative septum site-determining protein minD homolog, chloroplastic)
- LOC100803741 (putative septum site-determining protein minD homolog, chloroplastic)
- LOC100818147 (plastid division protein CDP1, chloroplastic)
- LOC100306163 (uncharacterized LOC100306163)
- LOC100793031 (protein MULTIPLE CHLOROPLAST DIVISION SITE 1)
- LOC100778956 (protein ACCUMULATION AND REPLICATION OF CHLOROPLASTS 6, chloroplastic)
- LOC100790455 (protein ACCUMULATION AND REPLICATION OF CHLOROPLASTS 6, chloroplastic)
- LOC100812404 (uncharacterized LOC100812404)

Cell cycle organisation > organelle division > plastid division > dynamin-like protein (ARC5) (2):
LOC100807368, LOC100788365

Cell cycle organisation > organelle division > plastid division > ARC5-recruitment factor (PDV) (4):
LOC100804511 LOC100802631 LOC100788129 LOC100804929

Cell cycle organisation > organelle division > plastid division > regulatory protein (GC1/SulA) (2):
LOC100813590, LOC100814881

Cell cycle organisation > organelle division > plastid division > plastid-nucleoid partitioning factor (YLMG1) (2):
LOC100500209, LOC100819562

Cell cycle organisation > organelle division > plastid division > thylakoid integrity regulatory factor (FZL) (3):
LOC100808213 Glyma.18G167550 LOC100785233

Cell cycle organisation > organelle division > plastid division > peptidoglycan system (9):
- Glyma.08G049500
- LOC100775955 (uncharacterized LOC100775955)
- LOC100776022 (UDP-N-acetylmuramoyl-L-alanyl-D-glutamate--2,6-diaminopimelate ligase MurE homolog, chloroplastic)
- LOC100811886 (phospho-N-acetylmuramoyl-pentapeptide-transferase homolog)
- Glyma.08G049450
- LOC100776096 (UDP-N-acetylmuramoyl-L-alanyl-D-glutamate--2,6-diaminopimelate ligase MurE homolog, chloroplastic)
- LOC100819595 (uncharacterized LOC100819595)
- LOC121174912 (UDP-N-acetylmuramoyl-L-alanyl-D-glutamate--2,6-diaminopimelate ligase MurE homolog, chloroplastic)
- LOC100808262 (UDP-N-acetylglucosamine--N-acetylmuramyl-(pentapeptide) pyrophosphoryl-undecaprenol N-acetylglucosamine transferase)
